One subsystem of Gut microbiome atlas model msp_0152, a genome-scale metabolic model of [Ruminococcus] faecis (metagenomic species pangenome msp_0152): 19 reactions.
The model file names no subsystems; reactions are grouped by the subsystem or pathway that their identifiers have in BiGG, VMH, KEGG or MetaCyc, so a group may be only a fragment of its pathway.

reaction | equation | compartment | EC | gene rule | PMID
NAD+ phosphohydrolase | H2O + NAD -> AMP + Nicotinamide ribonucleotide | cytosol | 3.6.1.22, 3.6.1.9 | - | -
ATP:nicotinamide-nucleotide adenylyltransferase | ATP + Nicotinamide ribonucleotide <-> NAD + PPi | cytosol | 2.7.7.1, 2.7.7.18 | - | -
Nicotinamide-D-ribonucleotide amidohydrolase | H2O + Nicotinamide ribonucleotide -> NH3 + Nicotinate ribonucleotide | cytosol | 3.5.1.42 | - | -
Nicotinate D-ribonucleotide:pyrophosphate phosphoribosyltransferase | PPi + Nicotinate ribonucleotide <-> H+ + PRPP + Niacin | cytosol | 2.4.2.11 | - | -
Nicotinate-nucleotide:pyrophosphate phosphoribosyltransferase | CO2 + PPi + Nicotinate ribonucleotide <-> 2 H+ + PRPP + Quinolinate | cytosol | 2.4.2.19 | - | -
Nicotinate D-ribonucleoside:orthophosphate ribosyltransferase | Phosphate + Nicotinate D-ribonucleoside <-> Niacin + Ribose 1-phosphate | cytosol | 2.4.2.1 | - | -
N-Ribosylnicotinamide:orthophosphate ribosyltransferase | Phosphate + N-Ribosylnicotinamide <-> Nicotinamide + Ribose 1-phosphate | cytosol | 2.4.2.1 | - | -
Nicotinamide amidohydrolase | H2O + Nicotinamide -> NH3 + Niacin | cytosol | 3.5.1.19 | - | -
ATP:nicotinamide-nucleotide adenylyltransferase | ATP + Nicotinate ribonucleotide <-> PPi + Deamido-NAD | cytosol | 2.7.7.1, 2.7.7.18 | - | -
Deamino-NAD+:ammonia ligase (AMP-forming) | ATP + NH3 + Deamido-NAD -> NAD + PPi + AMP | cytosol | 6.3.1.5 | - | -
Deamido-NAD+:L-glutamine amido-ligase (AMP-forming) | H2O + ATP + L-Glutamine + Deamido-NAD -> NAD + PPi + AMP + L-Glutamate | cytosol | 6.3.5.1 | - | -
Deamino-NAD+ nucleotidohydrolase | H2O + Deamido-NAD -> AMP + Nicotinate ribonucleotide | cytosol | 3.6.1.9, 3.6.1.22 | - | -
Nicotinate D-ribonucleotide phosphohydrolase | H2O + Nicotinate ribonucleotide -> Phosphate + H+ + Nicotinate D-ribonucleoside | cytosol | 3.1.3.5 | - | -
Nicotinamide ribonucleotide phosphohydrolase | H2O + Nicotinamide ribonucleotide -> Phosphate + H+ + N-Ribosylnicotinamide | cytosol | 3.1.3.5 | - | -
N-Ribosylnicotinamide ribohydrolase | H2O + N-Ribosylnicotinamide -> H+ + D-Ribose + Nicotinamide | cytosol | 3.2.2.1 | - | -
ATP:NAD+ 2'-phosphotransferase | ATP + NAD -> NADP + ADP | cytosol | 2.7.1.23 | - | -
L-aspartate oxidase | O2 + L-Aspartate -> H2O2 + H+ + Iminoaspartate | cytosol | 1.4.3.16 | - | -
quinolinate synthase | Glycerone-phosphate + Iminoaspartate -> 2 H2O + Phosphate + H+ + Quinolinate | cytosol | 2.5.1.72 | - | -
nicotinate:NADP+ 6-oxidoreductase (hydroxylating) | NADPH + H+ + 6-Hydroxynicotinate -> H2O + NADP + Niacin | cytosol | 1.17.1.5 | - | -

Subsystem: Nicotinate and nicotinamide metabolism